NAD(+) biosynthesis in Halobacillus karajensis

Class: Cofactor biosynthesis. Proteins placed by automatic annotation (unreviewed entries).

Sub-pathway: iminoaspartate from L-aspartate (oxidase route)
Step 1 of 1: L-aspartate oxidase (EC 1.4.3.16). Genes: nadB (BN983_03737, A0A024P8F4)
  L-aspartate + O2 = iminosuccinate + H2O2 [RHEA:25876]

Sub-pathway: nicotinate D-ribonucleotide from nicotinate
Step 1 of 1: nicotinate phosphoribosyltransferase (EC 6.3.4.21); nicotinate-nucleotide diphosphorylase (carboxylating) (EC 2.4.2.19). Genes: pncB2 (BN983_02980, A0A024P766)
  5-phospho-alpha-D-ribose 1-diphosphate + nicotinate + ATP + H2O = nicotinate beta-D-ribonucleotide + ADP + phosphate + diphosphate [RHEA:36163]
  nicotinate beta-D-ribonucleotide + CO2 + diphosphate = quinolinate + 5-phospho-alpha-D-ribose 1-diphosphate + 2 H(+) [RHEA:12733]

Sub-pathway: quinolinate from L-kynurenine
Step 2 of 3: kynureninase (EC 3.7.1.3). Genes: kynU (BN983_01421, A0A024P3H2)
  3-hydroxy-L-kynurenine + H2O = 3-hydroxyanthranilate + L-alanine + H(+) [RHEA:25143]
  L-kynurenine + H2O = anthranilate + L-alanine + H(+) [RHEA:16813]

Sub-pathway: quinolinate from iminoaspartate
Step 1 of 1: quinolinate synthase (EC 2.5.1.72). Genes: nadA (BN983_03735, A0A024PAE8)
  iminosuccinate + dihydroxyacetone phosphate = quinolinate + phosphate + 2 H2O + H(+) [RHEA:25888]

Sub-pathway: nicotinate D-ribonucleotide from quinolinate
Step 1 of 1: nicotinate-nucleotide diphosphorylase (carboxylating) (EC 2.4.2.19). Genes: nadC (BN983_03736, A0A024P976)
  nicotinate beta-D-ribonucleotide + CO2 + diphosphate = quinolinate + 5-phospho-alpha-D-ribose 1-diphosphate + 2 H(+) [RHEA:12733]

Sub-pathway: deamido-NAD(+) from nicotinate D-ribonucleotide
Step 1 of 1: nicotinate-nucleotide adenylyltransferase (EC 2.7.7.18). Genes: nadD (BN983_02698, A0A024P6K7)
  nicotinate beta-D-ribonucleotide + ATP + H(+) = deamido-NAD(+) + diphosphate [RHEA:22860]

Sub-pathway: NAD(+) from deamido-NAD(+) (ammonia route)
Step 1 of 1: NAD(+) synthase (EC 6.3.1.5). Genes: nadE_1 (BN983_02365, A0A024P5F4), nadE_2 (BN983_02758, A0A024P6G6)
  deamido-NAD(+) + NH4(+) + ATP = AMP + diphosphate + NAD(+) + H(+) [RHEA:21188]
